Organism: Populus trichocarpa
Source: MapMan bin assignment (PLAZA 5.0)

Genes assigned to this bin (5):
- LOC112327650 (calreticulin)
- LOC18100843 (calreticulin-3)
- LOC18106880 (calreticulin-3)
- LOC7459231 (calreticulin-3)
- LOC7478905 (calreticulin)

MapMan bin: Protein homeostasis > protein quality control > ER Quality Control (ERQC) machinery > calnexin/calreticulin chaperone system > CNX-CRT cycle > lectin chaperone (CRT)
Identifier: 19.1.1.1.1.2
Parent bin: Protein homeostasis > protein quality control > ER Quality Control (ERQC) machinery > calnexin/calreticulin chaperone system > CNX-CRT cycle
